One subsystem of 2710587.3 (emmamglass/ProbioticsAndWomensHealth), a genome-scale metabolic model of Pseudomonas iridis: 75 reactions and 64 genes.
The model file names no subsystems; reactions are grouped by the subsystem or pathway that their identifiers have in BiGG, VMH, KEGG or MetaCyc, so a group may be only a fragment of its pathway.
Identifiers like pkr:AYO71_18775 are KEGG genes, often of other species, which seem to stand in for this genome's matching genes.

1. Dihydropyrimidinase, EC 3.5.2.2
   Hydrouracil + H2O ⇌ H+ + 3-Ureidopropanoate  (cytosol)
   Genes: pkr:AYO71_18775

2. Beta-ureidopropionase, EC 3.5.1.6
   3-Ureidopropanoate + H2O + 2 H+ → CO2 + NH3 + beta-Alanine  (cytosol)
   Genes: pbj:VN24_09585 or pke:DLD99_17340

3. 5,6-Dihydrothymine amidohydrolase, EC 3.5.2.2
   Dihydrothymine + H2O ⇌ 3-Ureidoisobutyrate + H+  (cytosol)
   Genes: pkr:AYO71_18775

4. 3-Ureidoisobutyrate amidohydrolase, EC 3.5.1.6
   3-Ureidoisobutyrate + H2O + 2 H+ → L-3-Amino-isobutyrate + CO2 + NH3  (cytosol)
   Genes: pbj:VN24_09585 or pke:DLD99_17340

5. 3-Hydroxypropionate:Nadp+ Oxidoreductase, EC 1.1.1.-, 1.1.1.298
   Hydracrylic acid + NADP ⇌ 3-Oxopropanoate + NADPH + H+  (cytosol)
   Genes: cthe:Chro_2771 or dpi:BN4_11803

6. Cytidine-5'-Monophosphate Phosphohydrolase, EC 3.1.3.5, 3.1.3.91
   H2O + CMP → Cytidine + Phosphate  (cytosol)
   Genes: mes:Meso_2725 or bih:BIP78_1623 or pke:DLD99_01445 or vig:BKP57_13970 or pfo:Pfl01_1129 or hvn:EI420_13945 or pkr:AYO71_21840

7. dCTP:cytidine 5'-phosphotransferase, EC 2.7.1.48
   dCTP + Cytidine ⇌ CMP + H+ + dCDP  (cytosol)
   Genes: djj:COP05_03410

8. 2'-Deoxycytidine diphosphate:oxidized-thioredoxin 2'-oxidoreductase, EC 1.17.4.1
   CDP + trdrd ⇌ dCDP + H2O + trdox  (cytosol)
   Genes: pkr:AYO71_23495 or pkr:AYO71_23240 or hdh:G5B40_05200

9. dCTP:uridine 5'-phosphotransferase, EC 2.7.1.48
   Uridine + dCTP ⇌ H+ + UMP + dCDP  (cytosol)
   Genes: djj:COP05_03410

10. Rxnqt-4150, EC 3.1.3.5
   UMP + H2O → Uridine + Phosphate  (cytosol)
   Genes: mes:Meso_2725 or bih:BIP78_1623 or pke:DLD99_01445 or vig:BKP57_13970 or pfo:Pfl01_1129 or hvn:EI420_13945 or pkr:AYO71_21840

11. ITP:uridine 5'-phosphotransferase, EC 2.7.1.48
   ITP + Uridine ⇌ IDP + H+ + UMP  (cytosol)
   Genes: djj:COP05_03410

12. ITP:cytidine 5'-phosphotransferase, EC 2.7.1.48
   ITP + Cytidine ⇌ CMP + H+ + IDP  (cytosol)
   Genes: djj:COP05_03410

13. dUTP:uridine 5'-phosphotransferase, EC 2.7.1.48
   Uridine + dUTP ⇌ H+ + UMP + dUDP  (cytosol)
   Genes: djj:COP05_03410

14. dGTP:uridine 5'-phosphotransferase, EC 2.7.1.48
   dGTP + Uridine ⇌ H+ + UMP + dGDP  (cytosol)
   Genes: djj:COP05_03410

15. GTP:uridine 5'-phosphotransferase, EC 2.7.1.48
   GTP + Uridine ⇌ GDP + H+ + UMP  (cytosol)
   Genes: djj:COP05_03410

16. UTP:uridine 5'-phosphotransferase, EC 2.7.1.48
   UTP + Uridine ⇌ UDP + H+ + UMP  (cytosol)
   Genes: djj:COP05_03410

17. dTTP:uridine 5'-phosphotransferase, EC 2.7.1.48
   Uridine + TTP ⇌ H+ + UMP + dTDP  (cytosol)
   Genes: djj:COP05_03410

18. ATP:uridine 5'-phosphotransferase, EC 2.7.1.48
   ATP + Uridine ⇌ ADP + H+ + UMP  (cytosol)
   Genes: djj:COP05_03410

19. dATP:uridine 5'-phosphotransferase, EC 2.7.1.48
   dATP + Uridine ⇌ H+ + UMP + dADP  (cytosol)
   Genes: djj:COP05_03410

20. Ump Kinase, EC 2.7.4.14, 2.7.4.22, 2.7.4.4
   ATP + H+ + UMP ⇌ ADP + UDP  (cytosol)
   Genes: ppuu:PputUW4_01090 or ppuu:PputUW4_01363

21. dATP:cytidine 5'-phosphotransferase, EC 2.7.1.48
   dATP + Cytidine ⇌ CMP + H+ + dADP  (cytosol)
   Genes: djj:COP05_03410

22. Thymidylate Kinase, EC 2.7.4.12, 2.7.4.13, 2.7.4.9
   dTMP + ATP + H+ ⇌ dTDP + ADP  (cytosol)
   Genes: pfo:Pfl01_4152 or bpf:BpOF4_08100 or pfk:PFAS1_04575 or acta:C1701_09575

23. dTTP:cytidine 5'-phosphotransferase, EC 2.7.1.48
   TTP + Cytidine ⇌ CMP + H+ + dTDP  (cytosol)
   Genes: djj:COP05_03410

24. Dtdp Phosphotransferase, EC 2.7.4.6
   ATP + dTDP ⇌ ADP + TTP  (cytosol)
   Genes: pfn:HZ99_23570

25. dGTP:cytidine 5'-phosphotransferase, EC 2.7.1.48
   dGTP + Cytidine ⇌ CMP + H+ + dGDP  (cytosol)
   Genes: djj:COP05_03410

26. ATP:dUMP phosphotransferase, EC 2.7.4.4, 2.7.4.9
   dUMP + ATP + H+ ⇌ dUDP + ADP  (cytosol)
   Genes: pfo:Pfl01_4152 or bpf:BpOF4_08100 or pfk:PFAS1_04575 or acta:C1701_09575

27. 2'-Deoxyuridine 5'-diphosphate:oxidized-thioredoxin, EC 1.17.4.1
   UDP + trdrd ⇌ H2O + dUDP + trdox  (cytosol)
   Genes: pkr:AYO71_23495 or pkr:AYO71_23240 or hdh:G5B40_05200

28. dUTP:cytidine 5'-phosphotransferase, EC 2.7.1.48
   dUTP + Cytidine ⇌ CMP + H+ + dUDP  (cytosol)
   Genes: djj:COP05_03410

29. Dudp Phosphotransferase, EC 2.7.4.6
   ATP + dUDP ⇌ ADP + dUTP  (cytosol)
   Genes: pfn:HZ99_23570

30. Dctp Deaminase, EC 3.5.4.13
   dCTP + H2O + H+ ⇌ dUTP + NH3  (cytosol)
   Genes: pman:OU5_2210

31. Dutp Pyrophosphatase, EC 3.6.1.19, 3.6.1.23
   H2O + dUTP → PPi + 2 H+ + dUMP  (cytosol)
   Genes: apo:Arcpr_1850 or cst:CLOST_0588 or pkr:AYO71_00900 or pkr:AYO71_01900

32. 5,10-Methylenetetrahydrofolate:dUMP C-methyltransferase, EC 2.1.1.45
   5-10-Methylenetetrahydrofolate + dUMP → Dihydrofolate + dTMP  (cytosol)
   Genes: pkr:AYO71_01660

33. 5'-nucleotidase (dTMP), EC 3.1.3.35, 3.1.3.5
   H2O + dTMP → Thymidine + Phosphate  (cytosol)
   Genes: mes:Meso_2725 or bih:BIP78_1623 or pke:DLD99_01445 or vig:BKP57_13970 or pfo:Pfl01_1129 or hvn:EI420_13945 or pkr:AYO71_21840

34. Thymidine:Phosphate Deoxy-Alpha-D-Ribosyltransferase, EC 2.4.2.2, 2.4.2.4
   Phosphate + Thymidine ⇌ deoxyribose-1-phosphate + Thymine  (cytosol)
   Genes: pym:AK972_1686

35. 5,6-Dihydrothymine:NAD+ oxidoreductase, EC 1.3.1.1
   Dihydrothymine + NAD ⇌ Thymine + NADH + H+  (cytosol)
   Genes: pke:DLD99_17355 or pfo:Pfl01_3443

36. 5-Methylcytosine aminohydrolase, EC 3.5.4.1
   5-Methylcytosine + H2O + H+ ⇌ Thymine + NH3  (cytosol)
   Genes: pfo:Pfl01_3779

37. deoxyuridine:orthophosphate 2-deoxy-D-ribosyltransferase, EC 2.4.2.1, 2.4.2.23, 2.4.2.3
   Phosphate + Deoxyuridine ⇌ Uracil + deoxyribose-1-phosphate  (cytosol)
   Genes: olo:ADJ70_08330

38. UMP diphosphorylase, EC 2.4.2.9
   Uracil + PRPP → PPi + H+ + UMP  (cytosol)
   Genes: pfo:Pfl01_4728 or pkr:AYO71_01960

39. 5,6-Dihydrouracil:NAD+ oxidoreductase, EC 1.3.1.1
   NAD + Hydrouracil ⇌ NADH + H+ + Uracil  (cytosol)
   Genes: pke:DLD99_17355 or pfo:Pfl01_3443

40. Uridine:Phosphate Alpha-D-Ribosyltransferase, EC 2.4.2.2, 2.4.2.3
   Phosphate + Uridine ⇌ Uracil + Ribose 1-phosphate  (cytosol)
   Genes: pym:AK972_1686

41. Cytidine:orthophosphate alpha-D-ribosyltransferase, EC 2.4.2.2
   Cytosine + Ribose 1-phosphate → Phosphate + Cytidine  (cytosol)
   Genes: pym:AK972_1686

42. UTP:cytidine 5'-phosphotransferase, EC 2.7.1.48
   UTP + Cytidine ⇌ UDP + CMP + H+  (cytosol)
   Genes: djj:COP05_03410

43. ATP:cytidine 5'-phosphotransferase, EC 2.7.1.-, 2.7.1.213, 2.7.1.48
   ATP + Cytidine ⇌ ADP + CMP + H+  (cytosol)
   Genes: djj:COP05_03410

44. GTP:cytidine 5'-phosphotransferase, EC 2.7.1.-, 2.7.1.48
   GTP + Cytidine ⇌ GDP + CMP + H+  (cytosol)
   Genes: djj:COP05_03410

45. 5'-Nucleotidase (Dump), EC 3.1.3.5
   H2O + dUMP → Deoxyuridine + Phosphate  (cytosol)
   Genes: mes:Meso_2725 or bih:BIP78_1623 or pke:DLD99_01445 or vig:BKP57_13970 or pfo:Pfl01_1129 or hvn:EI420_13945 or pkr:AYO71_21840

46. Thioredoxin Reductase (Nadph), EC 1.6.4.5, 1.8.1.9
   NADPH + H+ + trdox ⇌ NADP + trdrd  (cytosol)
   Genes: rhq:IM25_10240 or mdx:BTO20_18380 or ipo:Ilyop_2474 or git:C6V83_10585 or chy:CHY_0560 or dug:HH213_26185 or goq:ACH46_10195 or bgw:VE98_C0001G0482

47. Cytidylate Kinase, EC 2.7.4.14, 2.7.4.25
   ATP + H+ + dCMP ⇌ ADP + dCDP  (cytosol)
   Genes: ppuu:PputUW4_01363

48. Dcdp Phosphotransferase, EC 2.7.4.6
   ATP + dCDP ⇌ ADP + dCTP  (cytosol)
   Genes: pfn:HZ99_23570

49. dCTP nucleotidohydrolase, EC 3.6.1.12, 3.6.1.65, 3.6.1.9
   dCTP + H2O → PPi + 2 H+ + dCMP  (cytosol)
   Genes: enm:EBS_0088

50. 5'-Nucleotidase (Dcmp), EC 3.1.3.-, 3.1.3.5
   dCMP + H2O → Deoxycytidine + Phosphate  (cytosol)
   Genes: mes:Meso_2725 or bih:BIP78_1623 or pke:DLD99_01445 or vig:BKP57_13970 or pfo:Pfl01_1129 or hvn:EI420_13945 or pkr:AYO71_21840

51. dCDP nucleotidohydrolase, EC 3.6.1.12, 3.6.1.6
   H2O + dCDP → Phosphate + 2 H+ + dCMP  (cytosol)
   Genes: enm:EBS_0088

52. ODCase, EC 4.1.1.23
   Orotidylic acid + H+ → CO2 + UMP  (cytosol)
   Genes: pym:AK972_1613

53. CARBPSYN-RXN, EC 6.3.5.5
   H2O + 2 ATP + L-Glutamine + H2CO3 → Carbamoylphosphate + 2 ADP + Phosphate + L-Glutamate + 2 H+  (cytosol)
   Genes: haxi:HAALTHF_04080n or pfo:Pfl01_0766 or pke:DLD99_04195

54. ASPCARBTRANS-RXN, EC 2.1.3.2
   L-Aspartate + Carbamoylphosphate → Phosphate + H+ + N-Carbamoyl-L-aspartate  (cytosol)
   Genes: pfo:Pfl01_5314

55. Dihydroorotase, EC 3.5.2.3
   N-Carbamoyl-L-aspartate + H+ ⇌ S-Dihydroorotate + H2O  (cytosol)
   Genes: psil:PMA3_23740 or pfo:Pfl01_5663 or pke:DLD99_27065

56. (S)-dihydroorotate:quinone oxidoreductase, EC 1.3.5.2
   Chinone + S-Dihydroorotate ⇌ Quinol + Orotate  (cytosol)
   Genes: pkr:AYO71_11870

57. OPRT, EC 2.4.2.10
   PPi + H+ + Orotidylic acid ⇌ Orotate + PRPP  (cytosol)
   Genes: pfk:PFAS1_11900

58. (Z)-3-ureidoacrylate-peracid amidohydrolase, EC 3.5.1.-, 3.5.1.110
   (2Z)-3-(carbamoylamino)prop-2-eneperoxoic acid + H2O ⇌ (2Z)-3-aminoprop-2-eneperoxoic acid + H+ + Carbamate  (cytosol)
   Genes: smi:BN406_02432 or mgo:AFA91_18240 or coh:EAV92_23070 or hne:HNE_1257 or pri:PRIO_2645

59. Ureidoacrylate Amidohydrolase, EC 3.5.1.110
   (2Z)-3-(carbamoylamino)prop-2-enoate + H2O → (2Z)-3-aminoprop-2-enoate + H+ + Carbamate  (cytosol)
   Genes: smi:BN406_02432 or mgo:AFA91_18240 or coh:EAV92_23070 or hne:HNE_1257 or pri:PRIO_2645

60. Cytidine-5'-Monophosphate Phosphoribohydrolase, EC 3.2.2.10
   H2O + CMP ⇌ Cytosine + alpha-D-Ribose 5-phosphate  (cytosol)
   Genes: pkr:AYO71_18515 or salk:FBQ74_13020

61. Cytosine aminohydrolase, EC 3.5.4.1
   H2O + H+ + Cytosine → NH3 + Uracil  (cytosol)
   Genes: pfo:Pfl01_3779

62. 2',3'-Cyclic UMP 3'-nucleotidohydrolase, EC 3.1.4.16
   2',3'-Cyclic UMP + H2O ⇌ 3'-UMP + H+  (cytosol)
   Genes: vig:BKP57_13970

63. 3'-nucleotidase (3'-UMP), EC 3.1.3.6
   H2O + 3'-UMP → Phosphate + Uridine  (cytosol)
   Genes: vig:BKP57_13970

64. 2',3'-Cyclic CMP 3'-nucleotidohydrolase, EC 3.1.4.16
   2',3'-Cyclic CMP + H2O ⇌ 3'-CMP + H+  (cytosol)
   Genes: vig:BKP57_13970

65. 3'-nucleotidase (3'-cMP), EC 3.1.3.6
   H2O + 3'-CMP → Phosphate + Cytidine  (cytosol)
   Genes: vig:BKP57_13970

66. Cytidylate Kinase, EC 2.7.4.14, 2.7.4.25
   ATP + CMP + H+ ⇌ ADP + CDP  (cytosol)
   Genes: ppuu:PputUW4_01363

67. ATP:CDP phosphotransferase, EC 2.7.4.6
   ATP + CDP ⇌ ADP + CTP  (cytosol)
   Genes: pfn:HZ99_23570

68. CTP aminohydrolase, EC 3.5.4.13
   H2O + CTP + H+ ⇌ NH3 + UTP  (cytosol)
   Genes: pman:OU5_2210

69. ATP:UDP phosphotransferase, EC 2.7.4.6
   ATP + UDP ⇌ ADP + UTP  (cytosol)
   Genes: pfn:HZ99_23570

70. CTP synthase, EC 6.3.4.2
   H2O + ATP + L-Glutamine + UTP → ADP + Phosphate + L-Glutamate + CTP + 2 H+  (cytosol)
   Genes: pkr:AYO71_08335

71. Ctp Diphosphohydrolase (Diphosphate-Forming), EC 3.6.1.-, 3.6.1.65, 3.6.1.8
   CTP + H2O → PPi + CMP + 2 H+  (cytosol)
   Genes: pke:DLD99_21140

72. Utp:Ammonia Ligase (Adp-Forming), EC 6.3.4.2
   ATP + NH3 + UTP → ADP + Phosphate + CTP + 2 H+  (cytosol)
   Genes: pkr:AYO71_08335

73. Uridine triphosphate pyrophosphohydrolase, EC 3.6.1.19, 3.6.1.8
   H2O + UTP → PPi + 2 H+ + UMP  (cytosol)
   Genes: pke:DLD99_21140

74. Atp:2'-Deoxy-5-Hydroxymethylcytidine-5'-Diphosphate Phosphotransferase, EC 2.7.4.6
   2'-Deoxy-5-hydroxymethylcytidine-5'-diphosphate + ATP ⇌ 2'-Deoxy-5-hydroxymethylcytidine-5'-triphosphate + ADP  (cytosol)
   Genes: pfn:HZ99_23570

75. Udpglucose Pyrophosphohydrolase, EC 3.6.1.45, 3.6.1.8, 3.6.1.9
   H2O + UDP-glucose → 2 H+ + Glucose-1-phosphate + UMP  (cytosol)
   Genes: pke:DLD99_21140

Subsystem: Pyrimidine metabolism